Organism: Taphrina deformans PYCC 5710. Proteins placed by automatic annotation (unreviewed entries).

Sub-pathway: CO(2) and NH(3) from urea (urease route)
Step 1 of 1: urease (EC 3.5.1.5). Genes: TAPDE_002151 (R5A820)
  urea + 2 H2O + H(+) = hydrogencarbonate + 2 NH4(+) [RHEA:20557]

Pathway: urea degradation (nitrogen metabolism) in Taphrina deformans PYCC 5710.
